Organism: Glycine max
Source: MapMan bin assignment (PLAZA 5.0)

Genes assigned to this bin (6):
- Glyma.02G057100
- LOC100790566 (TATA-box-binding protein)
- LOC100804848 (TATA-box-binding protein)
- LOC100810213 (TATA-box-binding protein-like)
- LOC100810845 (TATA-box-binding protein)
- TBP1 (TATA-box binding protein)

MapMan bin: RNA biosynthesis > RNA polymerase III-dependent transcription > TATA-box-binding protein (TBP)
Identifier: 15.4.1
Parent bin: RNA biosynthesis > RNA polymerase III-dependent transcription
